Organism: Corymbia citriodora

Inferred computationally, by protein orthology, from the curated rice pathway; names of forms and residue numbers follow that pathway's proteins.

Steps (the source gives no order):

Step 1: 5-oxoprolinase (ATP-hydrolysing)
OPRO + H2O + ATP -> L-Glu + Pi + ADP
Location: cytosol
Catalyst: Homologues of Putative 5-oxoprolinase (LOC_Os01g73514), 5-oxoprolinase (ATP-hydrolyzing) activity (EC 3.5.2.9)
Where:
  OPRO = 5-oxo-L-prolinate
  L-Glu = L-glutamate(1-)
  Homologues of Putative 5-oxoprolinase (LOC_Os01g73514) = any of gene-BT93_L5581, gene-BT93_I1550, gene-BT93_I1717

Step 2: glutathione synthetase
gGluCys + ATP + Gly -> GSH + Pi + ADP
Location: cytosol
Catalyst: gene-BT93_H3068, glutathione synthase activity (EC 6.3.2.3)
Where:
  gGluCys = L-gamma-glutamyl-L-cysteinate(1-)
  Gly = glycine zwitterion
  GSH = glutathionate(1-)

Participating genes (4): gene-BT93_H3068, gene-BT93_I1550, gene-BT93_I1717, gene-BT93_L5581

Pathway: Gamma-glutamyl cycle
Plant Reactome R-CCI-1119342

Parent pathway: Cofactor biosyntheses